One subsystem of EMBL GEMs Acinetobacter ursingii DSM 16037 CIP 107286, a genome-scale metabolic model of Acinetobacter ursingii DSM 16037 CIP 107286: 163 reactions and 7 genes.
The model file names no subsystems; reactions are grouped by the subsystem or pathway that their identifiers have in BiGG, VMH, KEGG or MetaCyc, so a group may be only a fragment of its pathway.

1. Dihydroxyphenylacetaldehyde transport via diffusion (extracellular to periplasm)
   3,4-Dihydroxyphenylacetaldehyde [extracellular space] <=> 3,4-Dihydroxyphenylacetaldehyde [periplasm]
   Genes: WP_004988223.1

2. 5-Dehydro-D-gluconate transport via diffusion (extracellular to periplasm)
   5-Dehydro-D-gluconate [extracellular space] <=> 5-Dehydro-D-gluconate [periplasm]
   Genes: WP_004988223.1

3. 4-aminobutyrate transport via diffusion (extracellular to periplasm)
   4-Aminobutanoate [extracellular space] <=> 4-Aminobutanoate [periplasm]
   Genes: WP_004988223.1

4. Acetoacetate transport via diffusion (extracellular to periplasm)
   Acetoacetate [extracellular space] <=> Acetoacetate [periplasm]
   Genes: WP_004988223.1

5. Acetaldehyde transport via diffusion (extracellular to periplasm)
   Acetaldehyde [extracellular space] <=> Acetaldehyde [periplasm]
   Genes: WP_004988223.1

6. Cisaconitat transport via diffusion extracellular to periplasm
   Cis-Aconitate [extracellular space] <=> Cis-Aconitate [periplasm]
   Genes: WP_004987188.1 or WP_004988223.1

7. O-Acetyl-L-serine transport via diffusion (extracellular to periplasm)
   O-Acetyl-L-serine [extracellular space] <=> O-Acetyl-L-serine [periplasm]
   Genes: WP_004988223.1

8. Acetate transport via diffusion (extracellular to periplasm)
   Acetate [extracellular space] <=> Acetate [periplasm]
   Genes: WP_004985268.1 or WP_004986839.1 or WP_004988223.1

9. Adenine transport via diffusion (extracellular to periplasm)
   Adenine [extracellular space] <=> Adenine [periplasm]
   Genes: WP_004988223.1

10. Agmatine transport via diffusion (extracellular to periplasm)
   Agmatine [extracellular space] <=> Agmatine [periplasm]
   Genes: WP_004988223.1

11. Alpha-ketoglutarate transport via diffusion (extracellular to periplasm)
   2-Oxoglutarate [extracellular space] <=> 2-Oxoglutarate [periplasm]
   Genes: WP_004988223.1

12. D-alanyl-D-alanine (DalaDala) transport via diffusion (extracellular to periplasm)
   D-Alanyl-D-alanine [extracellular space] <=> D-Alanyl-D-alanine [periplasm]
   Genes: WP_004988223.1

13. L-alanine transport via diffusion (extracellular to periplasm)
   L-Alanine [extracellular space] <=> L-Alanine [periplasm]
   Genes: WP_004988223.1

14. GlcNAc-anhMurNAc transport via diffusion (extracellular to periplasm)
   N-Acetyl-D-glucosamine(anhydrous)N-Acetylmuramic acid [extracellular space] <=> N-Acetyl-D-glucosamine(anhydrous)N-Acetylmuramic acid [periplasm]
   Genes: WP_004988223.1

15. L-arabinose transport via diffusion (extracellular to periplasm)
   L-Arabinose [extracellular space] <=> L-Arabinose [periplasm]
   Genes: WP_004988223.1

16. L-arginine transport via diffusion (extracellular to periplasm)
   L-Arginine [extracellular space] <=> L-Arginine [periplasm]
   Genes: WP_004988223.1

17. L-asparagine transport via diffusion (extracellular to periplasm)
   L-Asparagine [extracellular space] <=> L-Asparagine [periplasm]
   Genes: WP_004988223.1

18. Arsenite transport via diffusion (extracellular to periplasm)
   Arsenite [extracellular space] <=> Arsenite [periplasm]
   Genes: WP_004988223.1

19. L-aspartate transport via diffusion (extracellular to periplasm)
   L-Aspartate [extracellular space] <=> L-Aspartate [periplasm]
   Genes: WP_004988223.1

20. Beta-alanine transport via diffusion (extracellular to periplasm)
   Beta-Alanine [extracellular space] <=> Beta-Alanine [periplasm]
   Genes: WP_004988223.1

21. Butanesulfonate transport via diffusion (extracellular to periplasm)
   Butanesulfonate [extracellular space] <=> Butanesulfonate [periplasm]
   Genes: WP_004985268.1 or WP_004986839.1 or WP_004988223.1

22. Butyrate transport via diffusion (extracellular to periplasm)
   Butyrate (n-C4:0) [extracellular space] <=> Butyrate (n-C4:0) [periplasm]
   Genes: WP_004985268.1 or WP_004986839.1 or WP_004988223.1

23. Calcium (Ca+2) transport via diffusion (extracellular to periplasm), EC 3.6.3.8
   Calcium [extracellular space] <=> Calcium [periplasm]
   Genes: WP_004985268.1 or WP_004986839.1 or WP_004988223.1

24. Cadmium (Cd+2) transport via diffusion (extracellular to periplasm)
   Cadmium [extracellular space] <=> Cadmium [periplasm]
   Genes: WP_004985268.1 or WP_004986839.1 or WP_004988223.1

25. Choline transport via diffusion (extracellular to periplasm)
   Choline [extracellular space] <=> Choline [periplasm]
   Genes: WP_004988223.1

26. Chitobiose transport via diffusion (extracellular to periplasm)
   N,N'-diacetylchitobiose [extracellular space] <=> N,N'-diacetylchitobiose [periplasm]
   Genes: WP_004988223.1

27. Citrate transport via diffusion (extracellular to periplasm)
   Citrate [extracellular space] <=> Citrate [periplasm]
   Genes: WP_004987188.1 or WP_004988223.1

28. Chloride (Cl-1) transport via diffusion (extracellular to periplasm)
   Chloride [extracellular space] <=> Chloride [periplasm]
   Genes: WP_004985268.1 or WP_004986839.1 or WP_004988223.1

29. Chloramphenicol transport via diffusion (extracellular to periplasm)
   Chloramphenicol [extracellular space] <=> Chloramphenicol [periplasm]
   Genes: WP_004988223.1

30. CO2 transport via diffusion (extracellular to periplasm)
   CO2 [extracellular space] <=> CO2 [periplasm]
   Genes: WP_004985268.1 or WP_004986839.1 or WP_004988223.1

31. Cobalt (Co+2) transport via diffusion (extracellular to periplasm)
   Co2+ [extracellular space] <=> Co2+ [periplasm]
   Genes: WP_004985268.1 or WP_004986839.1 or WP_004988223.1

32. L-carnitine transport via diffusion (extracellular to periplasm)
   L-Carnitine [extracellular space] <=> L-Carnitine [periplasm]
   Genes: WP_004988223.1

33. Copper (Cu+2) transport via diffusion (extracellular to periplasm)
   Cu2+ [extracellular space] <=> Cu2+ [periplasm]
   Genes: WP_004985268.1 or WP_004986839.1 or WP_004988223.1

34. Copper (Cu+1) transport via diffusion (extracellular to periplasm)
   Cu+ [extracellular space] <=> Cu+ [periplasm]
   Genes: WP_004985268.1 or WP_004986839.1 or WP_004988223.1

35. L-cysteine transport via diffusion (extracellular to periplasm)
   L-Cysteine [extracellular space] <=> L-Cysteine [periplasm]
   Genes: WP_004988223.1

36. Cytidine transport via diffusion (extracellular to periplasm)
   Cytidine [extracellular space] <=> Cytidine [periplasm]
   Genes: WP_004988223.1

37. D-Alanine transport via diffusion (extracellular to periplasm)
   D-Alanine [extracellular space] <=> D-Alanine [periplasm]
   Genes: WP_004988223.1

38. D-arabinose transport via diffusion (extracellular to periplasm)
   D Arabinose [extracellular space] <=> D Arabinose [periplasm]
   Genes: WP_004988223.1

39. Decanoate transport via diffusion (extracellular to periplasm)
   Decanoate (n-C10:0) [extracellular space] <=> Decanoate (n-C10:0) [periplasm]
   Genes: WP_004988223.1

40. Dihydroxyacetone transport via diffusion (extracellular to periplasm)
   Dihydroxyacetone [extracellular space] <=> Dihydroxyacetone [periplasm]
   Genes: WP_004988223.1

41. D-lactate transport via diffusion (extracellular to periplasm)
   D-Lactate [extracellular space] <=> D-Lactate [periplasm]
   Genes: WP_004988223.1

42. Dimethyl sulfoxide transport via diffusion (extracellular to periplasm)
   Dimethyl sulfoxide [extracellular space] <=> Dimethyl sulfoxide [periplasm]
   Genes: WP_004988223.1

43. Dimethyl sulfide transport via diffusion (extracellular to periplasm)
   Dimethyl sulfide [extracellular space] <=> Dimethyl sulfide [periplasm]
   Genes: WP_004988223.1

44. Dopamine transport via diffusion (extracellular to periplasm)
   Dopamine [extracellular space] <=> Dopamine [periplasm]
   Genes: WP_004988223.1

45. Doxorubicin transport via diffusion (extracellular to periplasm)
   Doxorubicin [extracellular space] <=> Doxorubicin [periplasm]
   Genes: WP_004988223.1

46. D-serine transport via diffusion (extracellular to periplasm)
   D-Serine [extracellular space] <=> D-Serine [periplasm]
   Genes: WP_004988223.1

47. DTMP transport via diffusion (extracellular to periplasm)
   DTMP [extracellular space] <=> DTMP [periplasm]
   Genes: WP_004988223.1

48. Ethanesulfonate transport via diffusion (extracellular to periplasm)
   Ethanesulfonate [extracellular space] <=> Ethanesulfonate [periplasm]
   Genes: WP_004985268.1 or WP_004986839.1 or WP_004988223.1

49. Ethanol transport via diffusion (extracellular to periplasm)
   Ethanol [extracellular space] <=> Ethanol [periplasm]
   Genes: WP_004985268.1 or WP_004986839.1 or WP_004988223.1

50. Formaldehyde transport via diffusion (extracellular to periplasm)
   Formaldehyde [extracellular space] <=> Formaldehyde [periplasm]
   Genes: WP_004988223.1

51. Iron (II) transport via diffusion (extracellular to periplasm)
   Fe2+ [extracellular space] <=> Fe2+ [periplasm]
   Genes: WP_004985268.1 or WP_004986839.1 or WP_004988223.1

52. Iron (III) transport via diffusion (extracellular to periplasm)
   Fe3+ [extracellular space] <=> Fe3+ [periplasm]
   Genes: WP_004985268.1 or WP_004986839.1 or WP_004988223.1

53. Formamide transport via diffusion extracellular to periplasm
   Formamide [extracellular space] <=> Formamide [periplasm]
   Genes: WP_004988223.1

54. Formate transport via diffusion (extracellular to periplasm)
   Formate [extracellular space] <=> Formate [periplasm]
   Genes: WP_004985268.1 or WP_004986839.1 or WP_004988223.1

55. Fumarate transport via diffusion (extracellular to periplasm)
   Fumarate [extracellular space] <=> Fumarate [periplasm]
   Genes: WP_004988223.1

56. Fusidic acid transport via diffusion (extracellular to periplasm)
   Fusidic acid [extracellular space] <=> Fusidic acid [periplasm]
   Genes: WP_004988223.1

57. Glycero-3-phosphocholine transport via diffusion (extracellular to periplasm)
   Sn-Glycero-3-phosphocholine [extracellular space] <=> Sn-Glycero-3-phosphocholine [periplasm]
   Genes: WP_004988223.1

58. Glycero-3-phosphoethanolamine transport via diffusion (extracellular to periplasm)
   Sn-Glycero-3-phosphoethanolamine [extracellular space] <=> Sn-Glycero-3-phosphoethanolamine [periplasm]
   Genes: WP_004988223.1

59. Glycerophoglycerol transport via diffusion (extracellular to periplasm)
   Glycerophosphoglycerol [extracellular space] <=> Glycerophosphoglycerol [periplasm]
   Genes: WP_004988223.1

60. Glycero-3-phospho-1-inositol transport via diffusion (extracellular to periplasm)
   Sn-Glycero-3-phospho-1-inositol [extracellular space] <=> Sn-Glycero-3-phospho-1-inositol [periplasm]
   Genes: WP_004988223.1

61. Glycerophosphserine transport via diffusion (extracellular to periplasm)
   Glycerophosphoserine [extracellular space] <=> Glycerophosphoserine [periplasm]
   Genes: WP_004988223.1

62. Beta D-galactose transport via diffusion (extracellular to periplasm)
   Beta D-Galactose [extracellular space] <=> Beta D-Galactose [periplasm]
   Genes: WP_004988223.1

63. D-galactose transport via diffusion (extracellular to periplasm)
   D-Galactose [extracellular space] <=> D-Galactose [periplasm]
   Genes: WP_004988223.1

64. D-galacturonate transport via diffusion (extracellular to periplasm)
   D-Galacturonate [extracellular space] <=> D-Galacturonate [periplasm]
   Genes: WP_004985268.1 or WP_004986839.1 or WP_004988223.1

65. D-gluconate transport via diffusion (extracellular to periplasm)
   D-Gluconate [extracellular space] <=> D-Gluconate [periplasm]
   Genes: WP_004988223.1

66. Glucose transport via diffusion (extracellular to periplasm)
   D-Glucose [extracellular space] <=> D-Glucose [periplasm]
   Genes: WP_004988223.1 or WP_004992459.1

67. D-glucuronat transport via diffusion (extracellular to periplasm)
   D-Glucuronate [extracellular space] <=> D-Glucuronate [periplasm]
   Genes: WP_004985268.1 or WP_004986839.1 or WP_004988223.1

68. L-glutamine transport via diffusion (extracellular to periplasm)
   L-Glutamine [extracellular space] <=> L-Glutamine [periplasm]
   Genes: WP_004988223.1

69. L-glutamate transport via diffusion (extracellular to periplasm)
   L-Glutamate [extracellular space] <=> L-Glutamate [periplasm]
   Genes: WP_004988223.1

70. Glycine betaine transport via diffusion (extracellular to periplasm)
   Glycine betaine [extracellular space] <=> Glycine betaine [periplasm]
   Genes: WP_004988223.1

71. Glycerol-2-phosphate transport via diffusion (extracellular to periplasm)
   Glycerol 2-phosphate [extracellular space] <=> Glycerol 2-phosphate [periplasm]
   Genes: WP_004988223.1

72. Glycerol-3-phosphate transport via diffusion (extracellular to periplasm)
   Glycerol 3-phosphate [extracellular space] <=> Glycerol 3-phosphate [periplasm]
   Genes: WP_004988223.1

73. Glycolate transport via diffusion (extracellular to periplasm)
   Glycolate [extracellular space] <=> Glycolate [periplasm]
   Genes: WP_004988223.1

74. Glycerol transport via diffusion (extracellular to periplasm)
   Glycerol [extracellular space] <=> Glycerol [periplasm]
   Genes: WP_004985268.1 or WP_004986839.1 or WP_004988223.1 or WP_004992459.1

75. Glycine transport via diffusion (extracellular to periplasm)
   Glycine [extracellular space] <=> Glycine [periplasm]
   Genes: WP_004988223.1

76. Hydrogen peroxide transport via diffusion (external)
   Hydrogen peroxide [extracellular space] <=> Hydrogen peroxide [periplasm]
   Genes: WP_004988223.1

77. H2O transport via diffusion (extracellular to periplasm)
   H2O [extracellular space] <=> H2O [periplasm]
   Genes: WP_004985268.1 or WP_004986839.1 or WP_004988223.1 or WP_004990470.1 or WP_004991206.1 (can also be spontaneous)

78. H2s transport via diffusion (extracellular to periplasm)
   Hydrogen sulfide [extracellular space] <=> Hydrogen sulfide [periplasm]
   Genes: WP_004988223.1

79. Hydrogen transport via diffusion (extracellular to periplasm)
   H2 [extracellular space] <=> H2 [periplasm]
   Genes: WP_004985268.1 or WP_004986839.1 or WP_004988223.1

80. 3-hydroxycinnamic acid transport via diffusion (extracellular to periplasm)
   3-hydroxycinnamic acid [extracellular space] <=> 3-hydroxycinnamic acid [periplasm]
   Genes: WP_004988223.1

81. L-histidine transport via diffusion (extracellular to periplasm)
   L-Histidine [extracellular space] <=> L-Histidine [periplasm]
   Genes: WP_004988223.1

82. L-homoserine transport via diffusion (extracellular to periplasm)
   L-Homoserine [extracellular space] <=> L-Homoserine [periplasm]
   Genes: WP_004988223.1

83. 3-(3-hydroxyphenyl)propionate transport via diffusion (extracellular to periplasm)
   3-(3-hydroxy-phenyl)propionate [extracellular space] <=> 3-(3-hydroxy-phenyl)propionate [periplasm]
   Genes: WP_004988223.1

84. Proton transport via diffusion (extracellular to periplasm)
   H+ [extracellular space] <=> H+ [periplasm]
   Genes: WP_004985268.1 or WP_004986839.1 or WP_004988223.1

85. Hexanoate transport via diffusion (extracellular to periplasm)
   Hexanoate (n-C6:0) [extracellular space] <=> Hexanoate (n-C6:0) [periplasm]
   Genes: WP_004988223.1

86. Hypoxanthine transport via diffusion (extracellular to periplasm)
   Hypoxanthine [extracellular space] <=> Hypoxanthine [periplasm]
   Genes: WP_004985268.1 or WP_004986839.1 or WP_004988223.1

87. Citrate transport via diffusion extracellular to periplasm
   Isocitrate [extracellular space] <=> Isocitrate [periplasm]
   Genes: WP_004987188.1 or WP_004988223.1

88. L-isoleucine transport via diffusion (extracellular to periplasm)
   L-Isoleucine [extracellular space] <=> L-Isoleucine [periplasm]
   Genes: WP_004985268.1 or WP_004986839.1 or WP_004988223.1

89. Indole transport via diffusion (extracellular to periplasm)
   Indole [extracellular space] <=> Indole [periplasm]
   Genes: WP_004988223.1

90. Inositol transport via diffusion (extracellular to periplasm)
   Myo-Inositol [extracellular space] <=> Myo-Inositol [periplasm]
   Genes: WP_004988223.1

91. Isethionate transport via diffusion (extracellular to periplasm)
   Isethionic acid [extracellular space] <=> Isethionic acid [periplasm]
   Genes: WP_004985268.1 or WP_004986839.1 or WP_004988223.1

92. Potassium transport via diffusion (extracellular to periplasm)
   Potassium [extracellular space] <=> Potassium [periplasm]
   Genes: WP_004985268.1 or WP_004986839.1 or WP_004988223.1

93. L-alanyl-L-glutamate transport via diffusion (extracellular to periplasm)
   L-alanine-L-glutamate [extracellular space] <=> L-alanine-L-glutamate [periplasm]
   Genes: WP_004988223.1

94. Lactose transport via diffusion (extracellular to periplasm)
   Lactose [extracellular space] <=> Lactose [periplasm]
   Genes: WP_004988223.1

95. L-leucine transport via diffusion (extracellular to periplasm)
   L-Leucine [extracellular space] <=> L-Leucine [periplasm]
   Genes: WP_004985268.1 or WP_004986839.1 or WP_004988223.1

96. L-lactate transport via diffusion (extracellular to periplasm)
   L-Lactate [extracellular space] <=> L-Lactate [periplasm]
   Genes: WP_004988223.1

97. L-lysine transport via diffusion (extracellular to periplasm)
   L-Lysine [extracellular space] <=> L-Lysine [periplasm]
   Genes: WP_004985268.1 or WP_004986839.1 or WP_004988223.1

98. D-Malate transport via diffusion (extracellular to periplasm)
   D-Malate [extracellular space] <=> D-Malate [periplasm]
   Genes: WP_004988223.1

99. Malate transport via diffusion (extracellular to periplasm)
   L-Malate [extracellular space] <=> L-Malate [periplasm]
   Genes: WP_004988223.1

100. D-mannose transport via diffusion (extracellular to periplasm)
   D-Mannose [extracellular space] <=> D-Mannose [periplasm]
   Genes: WP_004988223.1

101. Melibiose transport via diffusion (extracellular to periplasm)
   Melibiose [extracellular space] <=> Melibiose [periplasm]
   Genes: WP_004988223.1

102. Methanol transport via diffusion (extracellular to periplasm)
   Methanol [extracellular space] <=> Methanol [periplasm]
   Genes: WP_004985268.1 or WP_004986839.1 or WP_004988223.1

103. L-methionine transport via diffusion (extracellular to periplasm)
   L-Methionine [extracellular space] <=> L-Methionine [periplasm]
   Genes: WP_004988223.1

104. Magnesium (Mg+2) transport via diffusion (extracellular to periplasm)
   Magnesium [extracellular space] <=> Magnesium [periplasm]
   Genes: WP_004985268.1 or WP_004986839.1 or WP_004988223.1

105. Minocycline transport via diffusion (extracellular to periplasm)
   Minocycline [extracellular space] <=> Minocycline [periplasm]
   Genes: WP_004988223.1

106. S-methyl-L-methionine transport via diffusion (extracellular to periplasm)
   S-Methyl-L-methionine [extracellular space] <=> S-Methyl-L-methionine [periplasm]
   Genes: WP_004988223.1

107. Manganese (Mn+2) transport via diffusion (extracellular to periplasm)
   Mn2+ [extracellular space] <=> Mn2+ [periplasm]
   Genes: WP_004985268.1 or WP_004986839.1 or WP_004988223.1

108. Molybdate transport via diffusion (extracellular to periplasm)
   Molybdate [extracellular space] <=> Molybdate [periplasm]
   Genes: WP_004985268.1 or WP_004986839.1 or WP_004988223.1

109. Methanesulfonate transport via diffusion (extracellular to periplasm)
   Methanesulfonate [extracellular space] <=> Methanesulfonate [periplasm]
   Genes: WP_004985268.1 or WP_004986839.1 or WP_004988223.1

110. Nitrious oxide transport via diffusion (extracellular to periplasm)
   Nitrous oxide [extracellular space] <=> Nitrous oxide [periplasm]
   Genes: WP_004988223.1

111. Nicotinic acid transport via diffusion (extracellular to periplasm)
   Nicotinate [extracellular space] <=> Nicotinate [periplasm]
   Genes: WP_004988223.1

112. Sodium transport via diffusion (extracellular to periplasm)
   Sodium [extracellular space] <=> Sodium [periplasm]
   Genes: WP_004985268.1 or WP_004986839.1 or WP_004988223.1

113. Ammonia transport via diffusion (extracellular to periplasm)
   Ammonium [extracellular space] <=> Ammonium [periplasm]
   Genes: WP_004985268.1 or WP_004986839.1 or WP_004988223.1 (can also be spontaneous)

114. Nickel transport via diffusion (extracellular to periplasm)
   Nickel [extracellular space] <=> Nickel [periplasm]
   Genes: WP_004985268.1 or WP_004986839.1 or WP_004988223.1

115. NMN transport via diffusion (extracellular to periplasm)
   NMN [extracellular space] <=> NMN [periplasm]
   Genes: WP_004988223.1

116. Nitrite transport via diffusion (extracellular to periplasm)
   Nitrite [extracellular space] <=> Nitrite [periplasm]
   Genes: WP_004985268.1 or WP_004986839.1 or WP_004988223.1

117. Nitrate transport via diffusion (extracellular to periplasm)
   Nitrate [extracellular space] <=> Nitrate [periplasm]
   Genes: WP_004985268.1 or WP_004986839.1 or WP_004988223.1

118. Nitric oxide transport via diffusion (extracellular to periplasm)
   Nitric oxide [extracellular space] <=> Nitric oxide [periplasm]
   Genes: WP_004988223.1

119. Oxygen transport via diffusion (extracellular to periplasm)
   O2 [extracellular space] <=> O2 [periplasm]
   Genes: WP_004988223.1

120. Oxaloacetate transport via diffusion extracellular to periplasm, EC 5.3.2.2
   Oxaloacetate [extracellular space] <=> Oxaloacetate [periplasm]
   Genes: WP_004988223.1

121. Octanoate transport via diffusion (extracellular to periplasm)
   Octanoate (n-C8:0) [extracellular space] <=> Octanoate (n-C8:0) [periplasm]
   Genes: WP_004988223.1

122. Ornithine transport via diffusion (extracellular to periplasm)
   Ornithine [extracellular space] <=> Ornithine [periplasm]
   Genes: WP_004988223.1

123. Orotate transport via diffusion (extracellular to periplasm)
   Orotate [extracellular space] <=> Orotate [periplasm]
   Genes: WP_004988223.1

124. Phenethylacetaldehyde transport via diffusion (extracellular to periplasm)
   Phenylacetaldehyde [extracellular space] <=> Phenylacetaldehyde [periplasm]
   Genes: WP_004988223.1

125. L-phenylalanine transport via diffusion (extracellular to periplasm)
   L-Phenylalanine [extracellular space] <=> L-Phenylalanine [periplasm]
   Genes: WP_004988223.1

126. Phosphate transport via diffusion (extracellular to periplasm)
   Phosphate [extracellular space] <=> Phosphate [periplasm]
   Genes: WP_004985268.1 or WP_004986839.1 or WP_004988223.1

127. Propionate transport via diffusion
   Propionate (n-C3:0) [extracellular space] <=> Propionate (n-C3:0) [periplasm]
   Genes: WP_004985268.1 or WP_004986839.1 or WP_004988223.1

128. 3-phenylpropionate transport via diffusion (extracellular to periplasm)
   Phenylpropanoate [extracellular space] <=> Phenylpropanoate [periplasm]
   Genes: WP_004988223.1

129. Phosphonate transport via diffusion (extracellular to periplasm)
   Phosphonate [extracellular space] <=> Phosphonate [periplasm]
   Genes: WP_004988223.1

130. L-Prolinylglycine transport via diffusion (extracellular to periplasm)
   L-Prolinylglycine [extracellular space] <=> L-Prolinylglycine [periplasm]
   Genes: WP_004988223.1

131. L-proline transport via diffusion (extracellular to periplasm)
   L-Proline [extracellular space] <=> L-Proline [periplasm]
   Genes: WP_004988223.1

132. Putrescine transport via diffusion (extracellular to periplasm)
   Putrescine [extracellular space] <=> Putrescine [periplasm]
   Genes: WP_004988223.1

133. Pyridoxamine transport via diffusion (extracellular)
   Pyridoxamine [extracellular space] <=> Pyridoxamine [periplasm]
   Genes: WP_004988223.1

134. Pyridoxine transport via diffusion (extracellular)
   Pyridoxine [extracellular space] <=> Pyridoxine [periplasm]
   Genes: WP_004988223.1

135. Pyruvate transport via diffusion (extracellular to periplasm)
   Pyruvate [extracellular space] <=> Pyruvate [periplasm]
   Genes: WP_004985268.1 or WP_004986839.1 or WP_004988223.1

136. Quinate transport via diffusion (extracellular to periplasm)
   Quinate [extracellular space] <=> Quinate [periplasm]
   Genes: WP_004988223.1

137. Ribose transport via diffusion (extracellular to periplasm)
   D-Ribose [extracellular space] <=> D-Ribose [periplasm]
   Genes: WP_004988223.1

138. L-serine transport via diffusion (extracellular to periplasm)
   L-Serine [extracellular space] <=> L-Serine [periplasm]
   Genes: WP_004988223.1

139. Sulfite transport via diffusion (extracellular to periplasm)
   Sulfite [extracellular space] <=> Sulfite [periplasm]
   Genes: WP_004985268.1 or WP_004986839.1 or WP_004988223.1

140. Sulfate transport via diffusion (extracellular to periplasm)
   Sulfate [extracellular space] <=> Sulfate [periplasm]
   Genes: WP_004985268.1 or WP_004986839.1 or WP_004988223.1

141. Spermidine transport via diffusion (extracellular to periplasm)
   Spermidine [extracellular space] <=> Spermidine [periplasm]
   Genes: WP_004988223.1

142. Succinate transport via diffusion (extracellular to periplasm)
   Succinate [extracellular space] <=> Succinate [periplasm]
   Genes: WP_004988223.1

143. Sucrose transport transport via diffusion (extracellular to periplasm)
   Sucrose [extracellular space] <=> Sucrose [periplasm]
   Genes: WP_004988223.1

144. Sulfoaceate transport via diffusion (extracellular to periplasm)
   Sulfoacetate [extracellular space] <=> Sulfoacetate [periplasm]
   Genes: WP_004985268.1 or WP_004986839.1 or WP_004988223.1

145. D-tartrate transport via diffusion (extracellular to periplasm)
   D-tartrate [extracellular space] <=> D-tartrate [periplasm]
   Genes: WP_004988223.1

146. Taurine transport via diffusion (extracellular to periplasm)
   Taurine [extracellular space] <=> Taurine [periplasm]
   Genes: WP_004985268.1 or WP_004986839.1 or WP_004988223.1

147. Tetrathionate transport via diffusion extracellular to periplasm
   Tetrathionate [extracellular space] <=> Tetrathionate [periplasm]
   Genes: WP_004988223.1

148. Thymidine transport via diffusion (extracellular to periplasm)
   Thymidine [extracellular space] <=> Thymidine [periplasm]
   Genes: WP_004988223.1

149. Thiamine transport via diffusion (extracellular to periplasm)
   Thiamin [extracellular space] <=> Thiamin [periplasm]
   Genes: WP_004988223.1

150. L-threonine transport via diffusion (extracellular to periplasm)
   L-Threonine [extracellular space] <=> L-Threonine [periplasm]
   Genes: WP_004988223.1

151. Trimethylamine N-oxide transport via diffusion (extracellular to periplasm)
   Trimethylamine N-oxide [extracellular space] <=> Trimethylamine N-oxide [periplasm]
   Genes: WP_004988223.1

152. Trimethylamine transport via diffusion (extracellular to periplasm)
   Trimethylamine [extracellular space] <=> Trimethylamine [periplasm]
   Genes: WP_004988223.1

153. Trehalose transport via diffusion (extracellular to periplasm)
   Trehalose [extracellular space] <=> Trehalose [periplasm]
   Genes: WP_004988223.1

154. L-tryptophan transport via diffusion (extracellular to periplasm)
   L-Tryptophan [extracellular space] <=> L-Tryptophan [periplasm]
   Genes: WP_004988223.1

155. Thiosulfate transport via diffusion (extracellular to periplasm)
   Thiosulfate [extracellular space] <=> Thiosulfate [periplasm]
   Genes: WP_004985268.1 or WP_004986839.1 or WP_004988223.1

156. Tetracycline transport via diffusion (extracellular to periplasm)
   Tetracycline [extracellular space] <=> Tetracycline [periplasm]
   Genes: WP_004988223.1

157. L-tyrosine transport via diffusion (extracellular to periplasm)
   L-Tyrosine [extracellular space] <=> L-Tyrosine [periplasm]
   Genes: WP_004988223.1

158. Uracil transport via diffusion (extracellular to periplasm)
   Uracil [extracellular space] <=> Uracil [periplasm]
   Genes: WP_004988223.1

159. Urea transport via diffusion (extracellular to periplasm)
   Urea [extracellular space] <=> Urea [periplasm]
   Genes: WP_004988223.1

160. L-valine transport via diffusion (extracellular to periplasm)
   L-Valine [extracellular space] <=> L-Valine [periplasm]
   Genes: WP_004985268.1 or WP_004986839.1 or WP_004988223.1

161. Xanthine transport via diffusion (extracellular to periplasm)
   Xanthine [extracellular space] <=> Xanthine [periplasm]
   Genes: WP_004988223.1

162. Xanthosine transport via diffusion (extracellular to periplasm)
   Xanthosine [extracellular space] <=> Xanthosine [periplasm]
   Genes: WP_004988223.1

163. Zinc (Zn+2) transport via diffusion (extracellular to periplasm)
   Zinc [extracellular space] <=> Zinc [periplasm]
   Genes: WP_004985268.1 or WP_004986839.1 or WP_004988223.1

Subsystem: Transport, Outer Membrane Porin